Pathway: Folate biosynthesis - Nocardia iowensis
KEGG pathway nie00790
Organism: Nocardia iowensis (Prokaryotes > Bacteria > Actinomycetota > Nocardia)
Projected from a reference pathway through KEGG orthologs, so not all of it need apply to this organism.
Class: Metabolism > Metabolism of cofactors and vitamins

Tetrahydrofolate biosynthesis, GTP => THF (module M00126, complete in this genome)
Step 1: GTP => Formamidopyrimidine nucleoside triphosphate. GTP + H2O <=> Formamidopyrimidine nucleoside triphosphate (R00428, EC 3.5.4.16). Catalysed by GTP cyclohydrolase IA: folE (KV110_02665).
Step 2: Formamidopyrimidine nucleoside triphosphate => 2,5-Diaminopyrimidine nucleoside triphosphate. Formamidopyrimidine nucleoside triphosphate + H2O <=> 2,5-Diaminopyrimidine nucleoside triphosphate + Formate (R05046, EC 3.5.4.16). Catalysed by GTP cyclohydrolase IA: folE.
Step 3: 2,5-Diaminopyrimidine nucleoside triphosphate <=> 2,5-Diamino-6-(5'-triphosphoryl-3',4'-trihydroxy-2'-oxopentyl)-amino-4-oxopyrimidine (R05048, EC 3.5.4.16). Catalysed by GTP cyclohydrolase IA: folE.
Step 4: 2,5-Diamino-6-(5'-triphosphoryl-3',4'-trihydroxy-2'-oxopentyl)-amino-4-oxopyrimidine => 7,8-Dihydroneopterin 3'-triphosphate. 7,8-Dihydroneopterin 3'-triphosphate + H2O <=> 2,5-Diamino-6-(5'-triphosphoryl-3',4'-trihydroxy-2'-oxopentyl)-amino-4-oxopyrimidine (R04639, EC 3.5.4.16). Catalysed by GTP cyclohydrolase IA: folE.
Step 5: 7,8-Dihydroneopterin 3'-triphosphate => Dihydroneopterin phosphate. Reaction R04638. No gene is listed for this step.
Step 6: Dihydroneopterin phosphate => 7,8-Dihydroneopterin. Reaction R04621. No gene is listed for this step.
* Alternative to steps 5-6: 7,8-Dihydroneopterin 3'-triphosphate => 7,8-Dihydroneopterin. 7,8-Dihydroneopterin 3'-triphosphate + 3 H2O <=> 7,8-Dihydroneopterin + 3 Orthophosphate (R04620, EC 3.1.3.1). Catalysed by alkaline phosphatase: KV110_23715, phoA (KV110_32835); alkaline phosphatase D: KV110_06045, KV110_11420, KV110_27685.
Step 7: 7,8-Dihydroneopterin => 6-(Hydroxymethyl)-7,8-dihydropterin. 7,8-Dihydroneopterin <=> Glycolaldehyde + 6-(Hydroxymethyl)-7,8-dihydropterin (R03504, EC 4.1.2.25). Catalysed by 7,8-dihydroneopterin aldolase/epimerase/oxygenase: folB (KV110_02675).
Step 8: 6-(Hydroxymethyl)-7,8-dihydropterin => 6-Hydroxymethyl-7,8-dihydropterin diphosphate. ATP + 6-(Hydroxymethyl)-7,8-dihydropterin <=> AMP + 6-Hydroxymethyl-7,8-dihydropterin diphosphate (R03503, EC 2.7.6.3). Catalysed by 2-amino-4-hydroxy-6-hydroxymethyldihydropteridine diphosphokinase: folK (KV110_02680).
Step 9: From the product of step 7: 6-(Hydroxymethyl)-7,8-dihydropterin => Dihydropteroate. 6-(Hydroxymethyl)-7,8-dihydropterin + 4-Aminobenzoate <=> Dihydropteroate + H2O (R03066, EC 2.5.1.15). Catalysed by dihydropteroate synthase: folP (KV110_02670), folP (KV110_34840).
Step 10: From the product of step 8: 6-Hydroxymethyl-7,8-dihydropterin diphosphate => Dihydropteroate. 6-Hydroxymethyl-7,8-dihydropterin diphosphate + 4-Aminobenzoate <=> Diphosphate + Dihydropteroate (R03067, EC 2.5.1.15). Catalysed by dihydropteroate synthase: folP.
Step 11: Dihydropteroate => Dihydrofolate. ATP + Dihydropteroate + L-Glutamate <=> ADP + Orthophosphate + Dihydrofolate (R02237, EC 6.3.2.12, 6.3.2.17). Catalysed by dihydrofolate synthase / folylpolyglutamate synthase: KV110_09545.
Step 12: Dihydrofolate <=> Tetrahydrofolate. Tetrahydrofolate + NAD+ <=> Dihydrofolate + NADH + H+ (R00936, EC 1.5.1.3). Catalysed by dihydrofolate reductase: KV110_36975. Alternatively: Tetrahydrofolate + NADP+ <=> Dihydrofolate + NADPH + H+ (R00939, EC 1.5.1.3). Catalysed by dihydrofolate reductase: KV110_36975.

Molybdenum cofactor biosynthesis, GTP => molybdenum cofactor (module M00880, partly present)
Step 1: GTP => (8S)-3',8-Cyclo-7,8-dihydroguanosine 5'-triphosphate. GTP + S-Adenosyl-L-methionine + Reduced acceptor <=> (8S)-3',8-Cyclo-7,8-dihydroguanosine 5'-triphosphate + 5'-Deoxyadenosine + L-Methionine + Acceptor (R09394, EC 4.1.99.22). Catalysed by GTP 3',8-cyclase: moaA (KV110_17250), moaA (KV110_31375).
Step 2: (8S)-3',8-Cyclo-7,8-dihydroguanosine 5'-triphosphate => Precursor Z. (8S)-3',8-Cyclo-7,8-dihydroguanosine 5'-triphosphate + H2O <=> Precursor Z + Diphosphate (R11372, EC 4.6.1.17). Catalysed by cyclic pyranopterin monophosphate synthase: KV110_17205, moaCB (KV110_31385).
Step 3: Precursor Z => Molybdopterin. Precursor Z + 2 Thiocarboxy-[sulfur-carrier protein] <=> Molybdopterin + 2 Sulfur-carrier protein (R09395, EC 2.8.1.12). Catalysed by molybdopterin synthase catalytic subunit: KV110_17180, KV110_31390.
Step 4: Molybdopterin => Adenylated molybdopterin. Reaction R09726. No gene is listed for this step.
Step 5: Adenylated molybdopterin => Molybdoenzyme molybdenum cofactor. Adenylated molybdopterin + Molybdate <=> Molybdoenzyme molybdenum cofactor + AMP + H2O (R09735, EC 2.10.1.1). Catalysed by molybdopterin molybdotransferase: KV110_31380, KV110_36655.

Further reactions
* GTP => 2,5-Diamino-6-(5-phospho-D-ribosylamino)pyrimidin-4(3H)-one. GTP + 4 H2O <=> Formate + 2,5-Diamino-6-(5-phospho-D-ribosylamino)pyrimidin-4(3H)-one + 2 Orthophosphate (R00425, EC 3.5.4.25). Catalysed by GTP cyclohydrolase II: KV110_21825; 3,4-dihydroxy 2-butanone 4-phosphate synthase / GTP cyclohydrolase II: KV110_27385.
* 7,8-Dihydroneopterin => 7,8-Dihydroxanthopterin. 7,8-Dihydroneopterin + Oxygen <=> 7,8-Dihydroxanthopterin + Formate + Glycolaldehyde (R11037, EC 1.13.11.81). Catalysed by 7,8-dihydroneopterin aldolase/epimerase/oxygenase: folB.
* 7,8-Dihydroneopterin <=> 7,8-Dihydromonapterin (R11073, EC 5.1.99.8). Catalysed by 7,8-dihydroneopterin aldolase/epimerase/oxygenase: folB.
* Dihydrofolate <=> Folate. Dihydrofolate + NAD+ <=> Folate + NADH + H+ (R02235, EC 1.5.1.3). Catalysed by dihydrofolate reductase: KV110_36975.
* Folate => Tetrahydrofolate. Tetrahydrofolate + 2 NAD+ <=> Folate + 2 NADH + 2 H+ (R00937, EC 1.5.1.3). Catalysed by dihydrofolate reductase: KV110_36975.
* Tetrahydrofolate <=> THF-L-glutamate. ATP + Tetrahydrofolate + L-Glutamate <=> ADP + Orthophosphate + THF-L-glutamate (R00942, EC 6.3.2.17). Catalysed by dihydrofolate synthase / folylpolyglutamate synthase: KV110_09545.
* Folate => Tetrahydrofolate. Tetrahydrofolate + 2 NADP+ <=> Folate + 2 NADPH + 2 H+ (R00940, EC 1.5.1.3). Catalysed by dihydrofolate reductase: KV110_36975.
* Dihydrofolate <=> Folate. Dihydrofolate + NADP+ <=> Folate + NADPH + H+ (R02236, EC 1.5.1.3). Catalysed by dihydrofolate reductase: KV110_36975.
* Tetrahydrobiopterin => 4a-Hydroxytetrahydrobiopterin. L-Phenylalanine + Tetrahydrobiopterin + Oxygen <=> L-Tyrosine + 4a-Hydroxytetrahydrobiopterin (R07211, EC 1.14.16.1). Catalysed by phenylalanine-4-hydroxylase: KV110_06010.
* 4a-Hydroxytetrahydrobiopterin => Dihydrobiopterin. 4a-Hydroxytetrahydrobiopterin <=> Dihydrobiopterin + H2O (R04734, EC 4.2.1.96). Catalysed by 4a-hydroxytetrahydrobiopterin dehydratase: KV110_35000.
* 7,8-Dihydrobiopterin => Tetrahydrobiopterin. Tetrahydrobiopterin + NADP+ <=> 7,8-Dihydrobiopterin + NADPH + H+ (R11765, EC 1.5.1.3). Catalysed by dihydrofolate reductase: KV110_36975.
* Chorismate => 4-Amino-4-deoxychorismate. Chorismate + L-Glutamine <=> 4-Amino-4-deoxychorismate + L-Glutamate (R01716, EC 2.6.1.85). Catalysed by para-aminobenzoate synthetase component II: KV110_00110; para-aminobenzoate synthetase: pabB (KV110_10830).
* 4-Amino-4-deoxychorismate => 4-Aminobenzoate. 4-Amino-4-deoxychorismate <=> 4-Aminobenzoate + Pyruvate (R05553, EC 4.1.3.38). Catalysed by 4-amino-4-deoxychorismate lyase: KV110_03605.
* THF-polyglutamate <=> THF-polyglutamate. ATP + THF-polyglutamate(n) + L-Glutamate <=> ADP + Orthophosphate + THF-polyglutamate(n+1) (R04241, EC 6.3.2.17). Catalysed by dihydrofolate synthase / folylpolyglutamate synthase: KV110_09545.

Modules complete in this genome
* Tetrahydrofolate biosynthesis, GTP => THF (M00126)
